# Protein translocation > peroxisome > importomer translocation system > cargo-receptor docking complex

Organism: Asparagus officinalis
Source: MapMan bin assignment (PLAZA 5.0)

Protein translocation > peroxisome > importomer translocation system > cargo-receptor docking complex > component Pex13 (1):
- evm.TU.AsparagusV1_07.3429.V1.1

Protein translocation > peroxisome > importomer translocation system > cargo-receptor docking complex > component Pex14 (1):
evm.TU.AsparagusV1_06.621.V1.1

Identifier: 23.4.1.2
Parent bin: Protein translocation > peroxisome > importomer translocation system
Child terms with annotated genes: Protein translocation > peroxisome > importomer translocation system > cargo-receptor docking complex > component Pex13 (1); Protein translocation > peroxisome > importomer translocation system > cargo-receptor docking complex > component Pex14 (1)
